Isopentenyl diphosphate biosynthesis via DXP pathway in Rhodococcus (subgen. Prescottella) agglutinans

Class: Isoprenoid biosynthesis. Proteins placed by automatic annotation (unreviewed entries).

Sub-pathway: isopentenyl diphosphate from 1-deoxy-D-xylulose 5-phosphate
Step 1 of 6: 1-deoxy-D-xylulose-5-phosphate reductoisomerase (EC 1.1.1.267). Genes: dxr (EGT67_10430, A0A3S3AJM4)
  2-C-methyl-D-erythritol 4-phosphate + NADP(+) = 1-deoxy-D-xylulose 5-phosphate + NADPH + H(+) [RHEA:13717]
Step 2 of 6: 2-C-methyl-D-erythritol 4-phosphate cytidylyltransferase (EC 2.7.7.60). Genes: ispD (EGT67_18680, A0A3S3BS58)
  2-C-methyl-D-erythritol 4-phosphate + CTP + H(+) = 4-CDP-2-C-methyl-D-erythritol + diphosphate [RHEA:13429]
Step 3 of 6: 4-(cytidine 5'-diphospho)-2-C-methyl-D-erythritol kinase (EC 2.7.1.148). Genes: ispE (EGT67_05675, A0A438BJA0)
  4-CDP-2-C-methyl-D-erythritol + ATP = 4-CDP-2-C-methyl-D-erythritol 2-phosphate + ADP + H(+) [RHEA:18437]
Step 4 of 6: 2-C-methyl-D-erythritol 2,4-cyclodiphosphate synthase (EC 4.6.1.12). Genes: ispF (EGT67_18685, A0A3S3ATC0)
  4-CDP-2-C-methyl-D-erythritol 2-phosphate = 2-C-methyl-D-erythritol 2,4-cyclic diphosphate + CMP [RHEA:23864]
Step 5 of 6: (E)-4-hydroxy-3-methylbut-2-enyl-diphosphate synthase (flavodoxin) (EC 1.17.7.3). Genes: ispG (EGT67_10420, A0A3S3EBS2)
  (2E)-4-hydroxy-3-methylbut-2-enyl diphosphate + oxidized [flavodoxin] + H2O + 2 H(+) = 2-C-methyl-D-erythritol 2,4-cyclic diphosphate + reduced [flavodoxin] [RHEA:43604]
Step 6 of 6: 4-hydroxy-3-methylbut-2-enyl diphosphate reductase (EC 1.17.7.4). Genes: ispH (EGT67_05160, A0A3S3BVW9)
  dimethylallyl diphosphate + 2 oxidized [2Fe-2S]-[ferredoxin] + H2O = (2E)-4-hydroxy-3-methylbut-2-enyl diphosphate + 2 reduced [2Fe-2S]-[ferredoxin] + 2 H(+) [RHEA:24825]
  isopentenyl diphosphate + 2 oxidized [2Fe-2S]-[ferredoxin] + H2O = (2E)-4-hydroxy-3-methylbut-2-enyl diphosphate + 2 reduced [2Fe-2S]-[ferredoxin] + 2 H(+) [RHEA:24488]
